L-tryptophan biosynthesis in Candidatus Nitrospira nitrosa

Class: Amino-acid biosynthesis. Proteins placed by automatic annotation (unreviewed entries).

Sub-pathway: L-tryptophan from chorismate
Step 1 of 5: anthranilate synthase (EC 4.1.3.27). Genes: trpE (COMA1_10292, A0A0S4L2F3)
  chorismate + L-glutamine = anthranilate + pyruvate + L-glutamate + H(+) [RHEA:21732]
Step 2 of 5: anthranilate phosphoribosyltransferase (EC 2.4.2.18). Genes: trpD (COMA1_10290, A0A0S4L547)
  N-(5-phospho-beta-D-ribosyl)anthranilate + diphosphate = 5-phospho-alpha-D-ribose 1-diphosphate + anthranilate [RHEA:11768]
Step 3 of 5: phosphoribosylanthranilate isomerase (EC 5.3.1.24). Genes: trpF (COMA1_10288, A0A0S4L4X4)
  N-(5-phospho-beta-D-ribosyl)anthranilate = 1-(2-carboxyphenylamino)-1-deoxy-D-ribulose 5-phosphate [RHEA:21540]
Step 4 of 5: indole-3-glycerol-phosphate synthase (EC 4.1.1.48). Genes: trpC (COMA1_10289, A0A0S4L7H8)
  1-(2-carboxyphenylamino)-1-deoxy-D-ribulose 5-phosphate + H(+) = (1S,2R)-1-C-(indol-3-yl)glycerol 3-phosphate + CO2 + H2O [RHEA:23476]
Step 5 of 5: tryptophan synthase (EC 4.2.1.20). Genes: trpB (COMA1_10287, A0A0S4L2L1), trpA (COMA1_10286, A0A0S4L7N9)
  (1S,2R)-1-C-(indol-3-yl)glycerol 3-phosphate + L-serine = D-glyceraldehyde 3-phosphate + L-tryptophan + H2O [RHEA:10532]
